UMP biosynthesis via salvage pathway in Paracoccus isoporae

Class: Pyrimidine metabolism. Proteins placed by automatic annotation (unreviewed entries).

Sub-pathway: UMP from uracil
Step 1 of 1: uracil phosphoribosyltransferase (EC 2.4.2.9). Genes: upp (SAMN05421538_104210, A0A1G7AQA9)
  UMP + diphosphate = 5-phospho-alpha-D-ribose 1-diphosphate + uracil [RHEA:13017]
